Nitrate reduction (denitrification) in Borborobacter arsenicus

Class: Nitrogen metabolism. Proteins placed by automatic annotation (unreviewed entries).

Sub-pathway: dinitrogen from nitrate
Step 2 of 4: nitrite reductase (NO-forming) (EC 1.7.2.1). Genes: nirK (EET67_19680, A0A432V1N1)
  nitric oxide + Fe(III)-[cytochrome c] + H2O = Fe(II)-[cytochrome c] + nitrite + 2 H(+) [RHEA:15233]
Step 4 of 4: nitrous-oxide reductase (EC 1.7.2.4). Genes: nosZ (EET67_23260, A0A432UZR6)
  N2 + 2 Fe(III)-[cytochrome c] + H2O = nitrous oxide + 2 Fe(II)-[cytochrome c] + 2 H(+) [RHEA:43108]
